One subsystem of AGORA2 Brevibacterium senegalense JC43, a genome-scale metabolic model of Brevibacterium senegalense JC43, version 2.01: 123 reactions and 63 genes (part 2 of 2).

reaction | equation | compartment | EC | gene rule | PMID
3-oxoacyl-[acyl-carrier-protein] synthase (n-C18:0) | proton + Malonyl-[acyl-carrier protein] + Palmitoyl-ACP (n-C16:0ACP) → 3-Oxooctadecanoyl-[acyl-carrier protein] + acyl carrier protein + Carbon dioxide | cytosol | 2.3.1.41 | HGBR_RS00120 and (HGBR_RS00110 or HGBR_RS12475) | -
3-oxoacyl-[acyl-carrier-protein] reductase (n-C18:0) | 3-Oxooctadecanoyl-[acyl-carrier protein] + proton + Nicotinamide adenine dinucleotide phosphate - reduced ⇌ (R)-3-Hydroxyoctadecanoyl-[acyl-carrier protein] + Nicotinamide adenine dinucleotide phosphate | cytosol | 1.1.1.100 | HGBR_RS06010 or HGBR_RS05370 or HGBR_RS04555 or HGBR_RS09255 or HGBR_RS14825 or HGBR_RS04130 or HGBR_RS00850 or HGBR_RS13835 or HGBR_RS14480 or HGBR_RS00745 or HGBR_RS09270 or HGBR_RS13170 or HGBR_RS04965 or HGBR_RS05600 | -
enoyl-[acyl-carrier-protein] reductase (NADH) (n-C18:0) | proton + Nicotinamide adenine dinucleotide - reduced + trans-octadec-2-enoyl-[acyl-carrier protein] → Nicotinamide adenine dinucleotide + Octadecanoyl-ACP (n-C18:0ACP) | cytosol | 1.3.1.9 | HGBR_RS00845 | -
enoyl-[acyl-carrier-protein] reductase (NADH) (n-C4:0) | But-2-enoyl-[acyl-carrier protein] + proton + Nicotinamide adenine dinucleotide - reduced → Butyryl-ACP (n-C4:0ACP) + Nicotinamide adenine dinucleotide | cytosol | 1.3.1.9 | HGBR_RS00845 | -
3-oxoacyl-[acyl-carrier-protein] synthase (n-C6:0) | Butyryl-ACP (n-C4:0ACP) + proton + Malonyl-[acyl-carrier protein] → 3-Oxohexanoyl-[acyl-carrier protein] + acyl carrier protein + Carbon dioxide | cytosol | 2.3.1.41 | (HGBR_RS00110 or HGBR_RS12475) and HGBR_RS00120 | -
3-oxoacyl-[acyl-carrier-protein] reductase (n-C6:0) | 3-Oxohexanoyl-[acyl-carrier protein] + proton + Nicotinamide adenine dinucleotide phosphate - reduced ⇌ (R)-3-Hydroxyhexanoyl-[acyl-carrier protein] + Nicotinamide adenine dinucleotide phosphate | cytosol | 1.1.1.100 | HGBR_RS06010 or HGBR_RS05370 or HGBR_RS04555 or HGBR_RS09255 or HGBR_RS04130 or HGBR_RS14825 or HGBR_RS00850 or HGBR_RS13835 or HGBR_RS00745 or HGBR_RS14480 or HGBR_RS04965 or HGBR_RS13170 or HGBR_RS09270 or HGBR_RS05600 | -
4-methyl-trans-pent-2-enoyl-ACPNAD+ oxidoreductase (A-specific) | 4-methyl-trans-pent-2-enoyl-ACP + proton + Nicotinamide adenine dinucleotide - reduced → 4-methyl-pentanoyl-ACP + Nicotinamide adenine dinucleotide | cytosol | 1.3.1.9 | HGBR_RS00845 | -
4-methyl-pentanoyl-ACPmalonyl-[acyl-carrier-protein] C-acyltransferase (decarboxylating) | 4-methyl-pentanoyl-ACP + proton + Malonyl-[acyl-carrier protein] → 6-methyl-3-oxo-heptanoyl-ACP + acyl carrier protein + Carbon dioxide | cytosol | 2.3.1.41 | HGBR_RS00120 and (HGBR_RS00110 or HGBR_RS12475) | -
6-methyl-3-oxo-heptanoyl-ACPNADP+ oxidoreductase | 6-methyl-3-oxo-heptanoyl-ACP + proton + Nicotinamide adenine dinucleotide phosphate - reduced ⇌ 6-methyl-3-hydroxy-heptanoyl-ACP + Nicotinamide adenine dinucleotide phosphate | cytosol | 1.1.1.100 | HGBR_RS13835 or HGBR_RS00850 or HGBR_RS13170 or HGBR_RS09270 or HGBR_RS04965 or HGBR_RS14480 or HGBR_RS00745 or HGBR_RS05600 or HGBR_RS05370 or HGBR_RS06010 or HGBR_RS04555 or HGBR_RS09255 or HGBR_RS14825 or HGBR_RS04130 | -
enoyl-[acyl-carrier-protein] reductase (NADH) (n-C6:0) | proton + Nicotinamide adenine dinucleotide - reduced + trans-Hex-2-enoyl-[acyl-carrier protein] → Hexanoyl-ACP (n-C6:0ACP) + Nicotinamide adenine dinucleotide | cytosol | 1.3.1.9 | HGBR_RS00845 | -
3-oxoacyl-[acyl-carrier-protein] synthase (n-C8:0) | proton + Hexanoyl-ACP (n-C6:0ACP) + Malonyl-[acyl-carrier protein] → 3-Oxooctanoyl-[acyl-carrier protein] + acyl carrier protein + Carbon dioxide | cytosol | 2.3.1.41 | (HGBR_RS12475 or HGBR_RS00110) and HGBR_RS00120 | -
3-oxoacyl-[acyl-carrier-protein] reductase (n-C8:0) | 3-Oxooctanoyl-[acyl-carrier protein] + proton + Nicotinamide adenine dinucleotide phosphate - reduced ⇌ (R)-3-Hydroxyoctanoyl-[acyl-carrier protein] + Nicotinamide adenine dinucleotide phosphate | cytosol | 1.1.1.100 | HGBR_RS05370 or HGBR_RS06010 or HGBR_RS04555 or HGBR_RS09255 or HGBR_RS14825 or HGBR_RS04130 or HGBR_RS00850 or HGBR_RS13835 or HGBR_RS14480 or HGBR_RS00745 or HGBR_RS13170 or HGBR_RS04965 or HGBR_RS09270 or HGBR_RS05600 | -
6-methyl-trans-hept-2-enoyl-ACPNAD+ oxidoreductase (A-specific) | 6-methyl-trans-hept-2-enoyl-ACP + proton + Nicotinamide adenine dinucleotide - reduced → 6-methyl-heptanoyl-ACP + Nicotinamide adenine dinucleotide | cytosol | 1.3.1.9 | HGBR_RS00845 | -
6-methyl-heptanoyl-ACPmalonyl-[acyl-carrier-protein] C-acyltransferase (decarboxylating) | 6-methyl-heptanoyl-ACP + proton + Malonyl-[acyl-carrier protein] → 8-methyl-3-oxo-nonanoyl-ACP + acyl carrier protein + Carbon dioxide | cytosol | 2.3.1.41 | HGBR_RS00120 and (HGBR_RS12475 or HGBR_RS00110) | -
8-methyl-3-oxo-nonanoyl-ACPNADP+ oxidoreductase | 8-methyl-3-oxo-nonanoyl-ACP + proton + Nicotinamide adenine dinucleotide phosphate - reduced ⇌ 8-methyl-3-hydroxy-nonanoyl-ACP + Nicotinamide adenine dinucleotide phosphate | cytosol | 1.1.1.100 | HGBR_RS00850 or HGBR_RS13835 or HGBR_RS05600 or HGBR_RS14480 or HGBR_RS00745 or HGBR_RS13170 or HGBR_RS04965 or HGBR_RS09270 or HGBR_RS04555 or HGBR_RS05370 or HGBR_RS06010 or HGBR_RS14825 or HGBR_RS04130 or HGBR_RS09255 | -
enoyl-[acyl-carrier-protein] reductase (NADH) (n-C8:0) | proton + Nicotinamide adenine dinucleotide - reduced + trans-Oct-2-enoyl-[acyl-carrier protein] → Nicotinamide adenine dinucleotide + Octanoyl-ACP (n-C8:0ACP) | cytosol | 1.3.1.9 | HGBR_RS00845 | -
3-oxoacyl-[acyl-carrier-protein] synthase (n-C10:0) | proton + Malonyl-[acyl-carrier protein] + Octanoyl-ACP (n-C8:0ACP) → 3-Oxodecanoyl-[acyl-carrier protein] + acyl carrier protein + Carbon dioxide | cytosol | 2.3.1.41 | (HGBR_RS00110 or HGBR_RS12475) and HGBR_RS00120 | -
3-oxoacyl-[acyl-carrier-protein] reductase (n-C10:0) | 3-Oxodecanoyl-[acyl-carrier protein] + proton + Nicotinamide adenine dinucleotide phosphate - reduced ⇌ (R)-3-Hydroxydecanoyl-[acyl-carrier protein] + Nicotinamide adenine dinucleotide phosphate | cytosol | 1.1.1.100 | HGBR_RS04555 or HGBR_RS05370 or HGBR_RS06010 or HGBR_RS14825 or HGBR_RS04130 or HGBR_RS09255 or HGBR_RS00850 or HGBR_RS13835 or HGBR_RS05600 or HGBR_RS00745 or HGBR_RS14480 or HGBR_RS04965 or HGBR_RS13170 or HGBR_RS09270 | -
8-methyl-trans-non-2-enoyl-ACPNAD+ oxidoreductase (A-specific) | 8-methyl-trans-non-2-enoyl-ACP + proton + Nicotinamide adenine dinucleotide - reduced → 8-methyl-nonanoyl-ACP + Nicotinamide adenine dinucleotide | cytosol | 1.3.1.9 | HGBR_RS00845 | -
8-methyl-nonanoyl-ACPmalonyl-[acyl-carrier-protein] C-acyltransferase (decarboxylating) | 8-methyl-nonanoyl-ACP + proton + Malonyl-[acyl-carrier protein] → 10-methyl-3-oxo-undecanoyl-ACP + acyl carrier protein + Carbon dioxide | cytosol | 2.3.1.41 | (HGBR_RS00110 or HGBR_RS12475) and HGBR_RS00120 | -
10-methyl-3-oxo-undecanoyl-ACPNADP+ oxidoreductase | 10-methyl-3-oxo-undecanoyl-ACP + proton + Nicotinamide adenine dinucleotide phosphate - reduced ⇌ 10-methyl-3-hydroxy-undecanoyl-ACP + Nicotinamide adenine dinucleotide phosphate | cytosol | 1.1.1.100 | HGBR_RS09255 or HGBR_RS04130 or HGBR_RS14825 or HGBR_RS06010 or HGBR_RS05370 or HGBR_RS04555 or HGBR_RS13170 or HGBR_RS04965 or HGBR_RS09270 or HGBR_RS14480 or HGBR_RS00745 or HGBR_RS05600 or HGBR_RS13835 or HGBR_RS00850 | -
3-hydroxyacyl-CoA dehydratase (3-hydroxyisobutyryl-CoA) | 2-Methylprop-2-enoyl-CoA + Water → (S)-3-Hydroxyisobutyryl-CoA | cytosol | 4.2.1.17 | (HGBR_RS13840 or HGBR_RS03150) or (HGBR_RS14790 or HGBR_RS06740 or HGBR_RS08640 or HGBR_RS04495 or HGBR_RS08970 or HGBR_RS04940 or HGBR_RS08510 or HGBR_RS09045 or HGBR_RS04140 or HGBR_RS05555 or HGBR_RS06410 or HGBR_RS10180 or HGBR_RS11420) | -
2-Methylprop-2-enoyl-CoA (2-Methylbut-2-enoyl-CoA) | 2-methylcrotonoyl-CoA(4-) + Water ⇌ (2S,3S)-3-hydroxy-2-methylbutanoyl-CoA(4-) | cytosol | 4.2.1.17 | HGBR_RS10180 or HGBR_RS06410 or HGBR_RS11420 or HGBR_RS04940 or HGBR_RS08970 or HGBR_RS04495 or HGBR_RS14790 or HGBR_RS06740 or HGBR_RS08640 or HGBR_RS04140 or HGBR_RS05555 or HGBR_RS09045 or HGBR_RS08510 | -
3-hydroxyacyl-CoA dehydrogenase (2-Methylacetoacetyl-CoA) | (2S,3S)-3-hydroxy-2-methylbutanoyl-CoA(4-) + Nicotinamide adenine dinucleotide ⇌ 2-methylacetoacetyl-CoA(4-) + proton + Nicotinamide adenine dinucleotide - reduced | cytosol | 1.1.1.35 | (HGBR_RS09275 or HGBR_RS04170 or HGBR_RS04110 or HGBR_RS00485 or HGBR_RS04495 or HGBR_RS14790) and unknown gene | -
Fatty-Acid- Coenzyme A Ligase (Tetradecanoate) | ATP + Coenzyme A + tetradecanoate (n-C14:0) → AMP + Diphosphate + Tetradecanoyl-CoA (n-C14:0CoA) | cytosol | 6.2.1.3 | HGBR_RS01675 or HGBR_RS01560 or HGBR_RS13150 or HGBR_RS06725 or HGBR_RS12170 or HGBR_RS16820 or HGBR_RS17220 or HGBR_RS00245 or HGBR_RS15590 or HGBR_RS18350 or HGBR_RS16850 or HGBR_RS04155 or HGBR_RS19100 or HGBR_RS05060 or HGBR_RS10820 or HGBR_RS12470 or HGBR_RS13190 or HGBR_RS17375 or HGBR_RS04145 or HGBR_RS06795 or HGBR_RS14755 | -
C160 Fatty Acid Activation | ATP + Coenzyme A + Hexadecanoate (n-C16:0) → AMP + Palmitoyl-CoA (n-C16:0CoA) + Diphosphate | cytosol | 6.2.1.3 | HGBR_RS04155 or HGBR_RS16850 or HGBR_RS13190 or HGBR_RS04145 or HGBR_RS17375 or HGBR_RS06795 or HGBR_RS14755 or HGBR_RS12470 or HGBR_RS05060 or HGBR_RS19100 or HGBR_RS10820 or HGBR_RS12170 or HGBR_RS06725 or HGBR_RS01560 or HGBR_RS13150 or HGBR_RS01675 or HGBR_RS15590 or HGBR_RS18350 or HGBR_RS00245 or HGBR_RS17220 or HGBR_RS16820 | -
Fatty-Acid- Coenzyme A Ligase (Hexadecenoate) | ATP + Coenzyme A + Hexadecenoate (n-C16:1) ⇌ AMP + Hexadecenoyl-CoA (n-C16:1CoA) + Diphosphate | cytosol | - | HGBR_RS19100 or HGBR_RS05060 or HGBR_RS10820 or HGBR_RS12470 or HGBR_RS06795 or HGBR_RS13190 or HGBR_RS17375 or HGBR_RS04145 or HGBR_RS14755 or HGBR_RS16850 or HGBR_RS04155 or HGBR_RS17220 or HGBR_RS16820 or HGBR_RS00245 or HGBR_RS18350 or HGBR_RS15590 or HGBR_RS01675 or HGBR_RS01560 or HGBR_RS13150 or HGBR_RS06725 or HGBR_RS12170 | -
C180 Fatty Acid Activation | ATP + Coenzyme A + octadecanoate (n-C18:0) → AMP + Diphosphate + Stearoyl-CoA (n-C18:0CoA) | cytosol | 6.2.1.3 | HGBR_RS01675 or HGBR_RS13150 or HGBR_RS01560 or HGBR_RS06725 or HGBR_RS12170 or HGBR_RS16820 or HGBR_RS17220 or HGBR_RS00245 or HGBR_RS15590 or HGBR_RS18350 or HGBR_RS16850 or HGBR_RS04155 or HGBR_RS19100 or HGBR_RS10820 or HGBR_RS05060 or HGBR_RS12470 or HGBR_RS14755 or HGBR_RS06795 or HGBR_RS13190 or HGBR_RS17375 or HGBR_RS04145 | -
C181 Fatty Acid Activation | ATP + Coenzyme A + octadecenoate (n-C18:1) → AMP + Octadecenoyl-CoA (n-C18:1CoA) + Diphosphate | cytosol | 6.2.1.3 | HGBR_RS18350 or HGBR_RS15590 or HGBR_RS00245 or HGBR_RS16820 or HGBR_RS17220 or HGBR_RS12170 or HGBR_RS06725 or HGBR_RS13150 or HGBR_RS01560 or HGBR_RS01675 or HGBR_RS14755 or HGBR_RS17375 or HGBR_RS13190 or HGBR_RS06795 or HGBR_RS04145 or HGBR_RS12470 or HGBR_RS19100 or HGBR_RS05060 or HGBR_RS10820 or HGBR_RS04155 or HGBR_RS16850 | -
fatty-acid--CoA ligase (ANTEISO15) | ATP + Coenzyme A + Fatty acid (Anteiso-C15:0) ⇌ fa4coa,Anteiso-C15:0 CoA Anteisopentadecanoyl-CoA + AMP + Diphosphate | cytosol | 6.2.1.3 | HGBR_RS18350 or HGBR_RS15590 or HGBR_RS00245 or HGBR_RS17220 or HGBR_RS16820 or HGBR_RS12170 or HGBR_RS06725 or HGBR_RS01560 or HGBR_RS13150 or HGBR_RS01675 or HGBR_RS17375 or HGBR_RS13190 or HGBR_RS04145 or HGBR_RS06795 or HGBR_RS14755 or HGBR_RS12470 or HGBR_RS19100 or HGBR_RS10820 or HGBR_RS05060 or HGBR_RS04155 or HGBR_RS16850 | -
fatty-acid--CoA ligase (ANTEISO17) | ATP + Coenzyme A + Fatty acid (Anteiso-C17:0) ⇌ fa12coa,Anteiso-C17:0 CoA Anteisoheptadecanoyl-CoA + AMP + Diphosphate | cytosol | 6.2.1.3 | HGBR_RS16850 or HGBR_RS04155 or HGBR_RS12470 or HGBR_RS05060 or HGBR_RS19100 or HGBR_RS10820 or HGBR_RS14755 or HGBR_RS13190 or HGBR_RS17375 or HGBR_RS04145 or HGBR_RS06795 or HGBR_RS13150 or HGBR_RS01560 or HGBR_RS01675 or HGBR_RS06725 or HGBR_RS12170 or HGBR_RS00245 or HGBR_RS16820 or HGBR_RS17220 or HGBR_RS18350 or HGBR_RS15590 | -
fatty-acid--CoA ligase (ISO14) | ATP + Coenzyme A + Fatty acid (Iso-C14:0) ⇌ AMP + fa1coa,Iso-C14:0 CoA Isotetradecanoyl-CoA + Diphosphate | cytosol | 6.2.1.3 | HGBR_RS16850 or HGBR_RS04155 or HGBR_RS12470 or HGBR_RS19100 or HGBR_RS10820 or HGBR_RS05060 or HGBR_RS14755 or HGBR_RS13190 or HGBR_RS06795 or HGBR_RS17375 or HGBR_RS04145 or HGBR_RS13150 or HGBR_RS01560 or HGBR_RS01675 or HGBR_RS06725 or HGBR_RS12170 or HGBR_RS00245 or HGBR_RS17220 or HGBR_RS16820 or HGBR_RS15590 or HGBR_RS18350 | -
fatty-acid--CoA ligase (ISO15) | ATP + Coenzyme A + Fatty acid (Iso-C15:0) ⇌ AMP + fa3coa,Iso-C15:0 CoA Isopentadecanoyl-CoA + Diphosphate | cytosol | 6.2.1.3 | HGBR_RS15590 or HGBR_RS18350 or HGBR_RS17220 or HGBR_RS16820 or HGBR_RS00245 or HGBR_RS06725 or HGBR_RS12170 or HGBR_RS01675 or HGBR_RS13150 or HGBR_RS01560 or HGBR_RS14755 or HGBR_RS13190 or HGBR_RS04145 or HGBR_RS17375 or HGBR_RS06795 or HGBR_RS10820 or HGBR_RS19100 or HGBR_RS05060 or HGBR_RS12470 or HGBR_RS04155 or HGBR_RS16850 | -
fatty-acid--CoA ligase (ISO16) | ATP + Coenzyme A + Fatty acid (iso-C16:0) ⇌ AMP + fa6coa,Iso-C16:0 CoA Isohexadecanoyl-CoA + Diphosphate | cytosol | 6.2.1.3 | HGBR_RS04155 or HGBR_RS16850 or HGBR_RS14755 or HGBR_RS13190 or HGBR_RS06795 or HGBR_RS17375 or HGBR_RS04145 or HGBR_RS10820 or HGBR_RS19100 or HGBR_RS05060 or HGBR_RS12470 or HGBR_RS12170 or HGBR_RS06725 or HGBR_RS01675 or HGBR_RS13150 or HGBR_RS01560 or HGBR_RS18350 or HGBR_RS15590 or HGBR_RS17220 or HGBR_RS16820 or HGBR_RS00245 | -
fatty-acid--CoA ligase (ISO17) | ATP + Coenzyme A + Fatty acid (Iso-C17:0) ⇌ AMP + fa11coa, Iso-C17:0 CoA Isoheptadecanoyl-CoA + Diphosphate | cytosol | 6.2.1.3 | HGBR_RS13190 or HGBR_RS06795 or HGBR_RS17375 or HGBR_RS04145 or HGBR_RS14755 or HGBR_RS05060 or HGBR_RS19100 or HGBR_RS10820 or HGBR_RS12470 or HGBR_RS04155 or HGBR_RS16850 or HGBR_RS18350 or HGBR_RS15590 or HGBR_RS17220 or HGBR_RS16820 or HGBR_RS00245 or HGBR_RS12170 or HGBR_RS06725 or HGBR_RS01675 or HGBR_RS01560 or HGBR_RS13150 | -
3-hydroxyacyl-CoA dehydrogenase (acetoacetyl-CoA) | Acetoacetyl-CoA + proton + Nicotinamide adenine dinucleotide - reduced ⇌ (S)-3-hydroxybutanoyl-CoA(4-) + Nicotinamide adenine dinucleotide | cytosol | 1.1.1.35 | (HGBR_RS04110 or HGBR_RS04170 or HGBR_RS09275 or HGBR_RS14790 or HGBR_RS04495 or HGBR_RS00485) and unknown gene | -
3-hydroxyacyl-CoA dehydratase (3-hydroxybutanoyl-CoA) | (S)-3-hydroxybutanoyl-CoA(4-) ⇌ crotonoyl-CoA(4-) + Water | cytosol | 4.2.1.17 | HGBR_RS10180 or HGBR_RS06410 or HGBR_RS11420 or HGBR_RS04940 or HGBR_RS08970 or HGBR_RS04495 or HGBR_RS14790 or HGBR_RS08640 or HGBR_RS06740 or HGBR_RS05555 or HGBR_RS04140 or HGBR_RS09045 or HGBR_RS08510 | -
3-hydroxyacyl-CoA dehydrogenase (3-oxohexanoyl-CoA) | 3-Oxohexanoyl-CoA + proton + Nicotinamide adenine dinucleotide - reduced ⇌ (S)-3-Hydroxyhexanoyl-CoA + Nicotinamide adenine dinucleotide | cytosol | 1.1.1.35 | (HGBR_RS04495 or HGBR_RS14790 or HGBR_RS00485 or HGBR_RS04170 or HGBR_RS04110 or HGBR_RS09275) and unknown gene | -
3-hydroxyacyl-CoA dehydrogenase (3-oxooctanoyl-CoA) | 3-Oxooctanoyl-CoA + proton + Nicotinamide adenine dinucleotide - reduced ⇌ (S)-3-Hydroxyoctanoyl-CoA + Nicotinamide adenine dinucleotide | cytosol | 1.1.1.35 | unknown gene and (HGBR_RS09275 or HGBR_RS04110 or HGBR_RS04170 or HGBR_RS00485 or HGBR_RS14790 or HGBR_RS04495) | -
3-hydroxyacyl-CoA dehydratase (3-hydroxyoctanoyl-CoA) | (S)-3-Hydroxyoctanoyl-CoA ⇌ Water + trans-Oct-2-enoyl-CoA | cytosol | 4.2.1.17 | HGBR_RS04140 or HGBR_RS05555 or HGBR_RS09045 or HGBR_RS08510 or HGBR_RS04940 or HGBR_RS04495 or HGBR_RS08970 or HGBR_RS06740 or HGBR_RS14790 or HGBR_RS08640 or HGBR_RS11420 or HGBR_RS10180 or HGBR_RS06410 | -
acyl-CoA dehydrogenase (octanoyl-CoA), reversed | proton + Nicotinamide adenine dinucleotide - reduced + trans-Oct-2-enoyl-CoA → Nicotinamide adenine dinucleotide + Octanoyl-CoA (n-C8:0CoA) | cytosol | 1.3.8.7, 1.3.8.8 | HGBR_RS12480 or HGBR_RS14820 or HGBR_RS02210 or HGBR_RS06405 or HGBR_RS10765 | -
3-hydroxyacyl-CoA dehydrogenase (3-oxodecanoyl-CoA) | 3-Oxodecanoyl-CoA + proton + Nicotinamide adenine dinucleotide - reduced ⇌ (S)-3-Hydroxydecanoyl-CoA + Nicotinamide adenine dinucleotide | cytosol | 1.1.1.35 | (HGBR_RS00485 or HGBR_RS14790 or HGBR_RS04495 or HGBR_RS09275 or HGBR_RS04170 or HGBR_RS04110) and unknown gene | -
3-hydroxyacyl-CoA dehydratase (3-hydroxydecanoyl-CoA) | (S)-3-Hydroxydecanoyl-CoA ⇌ trans-Dec-2-enoyl-CoA + Water | cytosol | 4.2.1.17 | HGBR_RS11420 or HGBR_RS06410 or HGBR_RS10180 or HGBR_RS08510 or HGBR_RS09045 or HGBR_RS04140 or HGBR_RS05555 or HGBR_RS06740 or HGBR_RS14790 or HGBR_RS08640 or HGBR_RS08970 or HGBR_RS04495 or HGBR_RS04940 | -
acyl-CoA dehydrogenase (decanoyl-CoA), reversed | trans-Dec-2-enoyl-CoA + proton + Nicotinamide adenine dinucleotide - reduced → Decanoyl-CoA (n-C10:0CoA) + Nicotinamide adenine dinucleotide | cytosol | 1.3.8.7, 1.3.8.8 | HGBR_RS14820 or HGBR_RS12480 or HGBR_RS10765 or HGBR_RS06405 or HGBR_RS02210 | -
3-hydroxyacyl-CoA dehydrogenase (3-oxododecanoyl-CoA) | 3-Oxododecanoyl-CoA + proton + Nicotinamide adenine dinucleotide - reduced ⇌ (S)-3-Hydroxydodecanoyl-CoA + Nicotinamide adenine dinucleotide | cytosol | 1.1.1.35 | unknown gene and (HGBR_RS14790 or HGBR_RS04495 or HGBR_RS00485 or HGBR_RS04110 or HGBR_RS04170 or HGBR_RS09275) | -
3-hydroxyacyl-CoA dehydratase (3-hydroxydodecanoyl-CoA) | (S)-3-Hydroxydodecanoyl-CoA ⇌ trans-Dodec-2-enoyl-CoA + Water | cytosol | 4.2.1.17 | HGBR_RS06410 or HGBR_RS10180 or HGBR_RS11420 or HGBR_RS14790 or HGBR_RS08640 or HGBR_RS06740 or HGBR_RS04495 or HGBR_RS08970 or HGBR_RS04940 or HGBR_RS08510 or HGBR_RS09045 or HGBR_RS05555 or HGBR_RS04140 | -
acyl-CoA dehydrogenase (dodecanoyl-CoA), reversed | trans-Dodec-2-enoyl-CoA + proton + Nicotinamide adenine dinucleotide - reduced → Dodecanoyl-CoA (n-C12:0CoA) + Nicotinamide adenine dinucleotide | cytosol | 1.3.8.7, 1.3.8.8 | HGBR_RS06405 or HGBR_RS10765 or HGBR_RS02210 or HGBR_RS12480 or HGBR_RS14820 | -
3-hydroxyacyl-CoA dehydrogenase (3-oxotetradecanoyl-CoA) | 3-Oxotetradecanoyl-CoA + proton + Nicotinamide adenine dinucleotide - reduced ⇌ (S)-3-Hydroxytetradecanoyl-CoA + Nicotinamide adenine dinucleotide | cytosol | 1.1.1.35 | (HGBR_RS14790 or HGBR_RS04495 or HGBR_RS00485 or HGBR_RS04110 or HGBR_RS04170 or HGBR_RS09275) and unknown gene | -
3-hydroxyacyl-CoA dehydratase (3-hydroxytetradecanoyl-CoA) | (S)-3-Hydroxytetradecanoyl-CoA ⇌ Water + trans-Tetradec-2-enoyl-CoA | cytosol | 4.2.1.17 | HGBR_RS08510 or HGBR_RS09045 or HGBR_RS05555 or HGBR_RS04140 or HGBR_RS08640 or HGBR_RS14790 or HGBR_RS06740 or HGBR_RS08970 or HGBR_RS04495 or HGBR_RS04940 or HGBR_RS11420 or HGBR_RS06410 or HGBR_RS10180 | -
acyl-CoA dehydrogenase (tetradecanoyl-CoA), reversed | proton + Nicotinamide adenine dinucleotide - reduced + trans-Tetradec-2-enoyl-CoA → Nicotinamide adenine dinucleotide + Tetradecanoyl-CoA (n-C14:0CoA) | cytosol | 1.3.8.7, 1.3.8.8 | HGBR_RS14820 or HGBR_RS12480 or HGBR_RS10765 or HGBR_RS06405 or HGBR_RS02210 | -
3-hydroxyacyl-CoA dehydrogenase (3-oxohexadecanoyl-CoA) | 3-oxopalmitoyl-CoA(4-) + proton + Nicotinamide adenine dinucleotide - reduced ⇌ (S)-3-Hydroxyhexadecanoyl-CoA + Nicotinamide adenine dinucleotide | cytosol | 1.1.1.35 | (HGBR_RS04110 or HGBR_RS04170 or HGBR_RS09275 or HGBR_RS04495 or HGBR_RS14790 or HGBR_RS00485) and unknown gene | -
3-hydroxyacyl-CoA dehydratase (3-hydroxyhexadecanoyl-CoA) | (S)-3-Hydroxyhexadecanoyl-CoA ⇌ Water + trans-Hexadec-2-enoyl-CoA | cytosol | 4.2.1.17 | HGBR_RS11420 or HGBR_RS06410 or HGBR_RS10180 or HGBR_RS08510 or HGBR_RS09045 or HGBR_RS05555 or HGBR_RS04140 or HGBR_RS14790 or HGBR_RS08640 or HGBR_RS06740 or HGBR_RS08970 or HGBR_RS04495 or HGBR_RS04940 | -
acyl-CoA dehydrogenase (hexadecanoyl-CoA), irreversible | proton + trans-Hexadec-2-enoyl-CoA + Nicotinamide adenine dinucleotide - reduced → Nicotinamide adenine dinucleotide + Palmitoyl-CoA (n-C16:0CoA) | cytosol | 1.3.8.7, 1.3.8.8 | HGBR_RS12480 or HGBR_RS14820 or HGBR_RS06405 or HGBR_RS10765 or HGBR_RS02210 | -
3-hydroxyadipyl-CoA dehydrogenase (NADH) | (3S)-3-Hydroxyadipyl-CoA + Nicotinamide adenine dinucleotide → proton + Nicotinamide adenine dinucleotide - reduced + 3-Oxoadipyl-CoA | cytosol | 1.1.1.35 | (HGBR_RS00485 or HGBR_RS14790 or HGBR_RS04495 or HGBR_RS09275 or HGBR_RS04170 or HGBR_RS04110) and unknown gene | -
beta-ketoacyl-ACP synthase | Acetyl-ACP + proton + Malonyl-[acyl-carrier protein] → acyl carrier protein + Acetoacetyl-ACP + Carbon dioxide | cytosol | 2.3.1.41 | (HGBR_RS00110 or HGBR_RS12475) and HGBR_RS00120 | -
3-oxoacyl-[acyl-carrier-protein] reductase (n-C4:0) | Acetoacetyl-ACP + proton + Nicotinamide adenine dinucleotide phosphate - reduced ⇌ (3R)-3-Hydroxyacyl-[acyl-carrier protein] + Nicotinamide adenine dinucleotide phosphate | cytosol | 1.1.1.100 | HGBR_RS04130 or HGBR_RS14825 or HGBR_RS09255 or HGBR_RS04555 or HGBR_RS06010 or HGBR_RS05370 or HGBR_RS05600 or HGBR_RS04965 or HGBR_RS13170 or HGBR_RS09270 or HGBR_RS14480 or HGBR_RS00745 or HGBR_RS13835 or HGBR_RS00850 | -

Subsystem: Fatty acid synthesis